Organism: Marinobacter subterrani. Proteins placed by automatic annotation (unreviewed entries).

Sub-pathway: chorismate from D-erythrose 4-phosphate and phosphoenolpyruvate
Step 1 of 7: 3-deoxy-7-phosphoheptulonate synthase (EC 2.5.1.54). Genes: Msub_12751 (A0A0J7JEH3), Msub_10705 (A0A0J7M055)
  D-erythrose 4-phosphate + phosphoenolpyruvate + H2O = 7-phospho-2-dehydro-3-deoxy-D-arabino-heptonate + phosphate [RHEA:14717]
Step 2 of 7: 3-dehydroquinate synthase (EC 4.2.3.4). Genes: aroB (Msub_20815, A0A0J7J606)
  7-phospho-2-dehydro-3-deoxy-D-arabino-heptonate = 3-dehydroquinate + phosphate [RHEA:21968]
Step 3 of 7: 3-dehydroquinate dehydratase (EC 4.2.1.10). Genes: aroQ (Msub_12719, A0A0J7M6E5)
  3-dehydroquinate = 3-dehydroshikimate + H2O [RHEA:21096]
Step 4 of 7: shikimate dehydrogenase (NADP(+)) (EC 1.1.1.25). Genes: aroE (Msub_20073, A0A0J7J364)
  shikimate + NADP(+) = 3-dehydroshikimate + NADPH + H(+) [RHEA:17737]
Step 5 of 7: shikimate kinase (EC 2.7.1.71). Genes: aroK (Msub_20814, A0A0J7J6R2), aroK (Msub_12066, A0A0J7JCM6)
  shikimate + ATP = 3-phosphoshikimate + ADP + H(+) [RHEA:13121]
Step 6 of 7: 3-phosphoshikimate 1-carboxyvinyltransferase (EC 2.5.1.19). Genes: aroA (Msub_10274, A0A0J7J6G2)
  3-phosphoshikimate + phosphoenolpyruvate = 5-O-(1-carboxyvinyl)-3-phosphoshikimate + phosphate [RHEA:21256]
Step 7 of 7: chorismate synthase (EC 4.2.3.5). Genes: aroC (Msub_10729, A0A0J7J987)
  5-O-(1-carboxyvinyl)-3-phosphoshikimate = chorismate + phosphate [RHEA:21020]

Pathway: chorismate biosynthesis (metabolic intermediate biosynthesis) in Marinobacter subterrani.
